Organism: Solanum lycopersicum
Source: MapMan bin assignment (PLAZA 5.0)

Genes assigned to this bin (3):
- LOC100037737 (chloroplast threonine deaminase 1 precursor)
- Solyc10g083540.3
- TD2 (threonine dehydratase biosynthetic, chloroplastic)

MapMan bin: Amino acid metabolism > degradation > threonine > threonine dehydratase
Identifier: 4.2.5.2
Parent bin: Amino acid metabolism > degradation > threonine
